# Aminobenzoate degradation - Paramagnetospirillum magneticum
KEGG pathway mag00627
Organism: Paramagnetospirillum magneticum (Prokaryotes > Bacteria > Alphaproteobacteria > Paramagnetospirillum)
Projected from a reference pathway through KEGG orthologs, so not all of it need apply to this organism.
Class: Metabolism > Xenobiotics biodegradation and metabolism

[Reactions]
Anthranilate => Anthraniloyl-CoA. ATP + Anthranilate + CoA <=> AMP + Diphosphate + Anthraniloyl-CoA (R00982, EC 6.2.1.32). Catalysed by 2-aminobenzoate-CoA ligase: amb2262.
4-Hydroxybenzoate => 4-Hydroxybenzoyl-CoA. ATP + 4-Hydroxybenzoate + CoA <=> AMP + Diphosphate + 4-Hydroxybenzoyl-CoA (R01300, EC 6.2.1.27). Catalysed by 4-hydroxybenzoate-CoA ligase: amb2869; 3-hydroxybenzoate/4-hydroxybenzoate---CoA ligase: amb1551.
4-Hydroxybenzoyl-CoA => Benzoyl-CoA. 4-Hydroxybenzoyl-CoA + Reduced ferredoxin <=> Benzoyl-CoA + Oxidized ferredoxin + H2O (R05316, EC 1.1.7.1). Catalysed by 4-hydroxybenzoyl-CoA reductase subunit gamma: amb2019; 4-hydroxybenzoyl-CoA reductase subunit alpha: amb2020; 4-hydroxybenzoyl-CoA reductase subunit beta: amb2021.
Benzoate => Benzoyl-CoA. ATP + Benzoate + CoA <=> AMP + Diphosphate + Benzoyl-CoA (R01422, EC 6.2.1.25). Catalysed by 4-hydroxybenzoate-CoA ligase: amb2869.
3,4-Dihydroxybenzoate => 4-Carboxy-2-hydroxymuconate semialdehyde. 3,4-Dihydroxybenzoate + Oxygen <=> 4-Carboxy-2-hydroxymuconate semialdehyde (R01632, EC 1.13.11.8). Catalysed by protocatechuate 4,5-dioxygenase, alpha chain: amb0257; protocatechuate 4,5-dioxygenase, beta chain: amb0258.
Links Ferulate and Feruloyl-CoA. Ferulate + CoA + ATP <=> Feruloyl-CoA + Products of ATP breakdown (R05744, EC 6.2.1.34). Catalysed by trans-feruloyl-CoA synthase: amb2025.
Phenol => 4-Hydroxybenzoate. 4-Hydroxybenzoate <=> Phenol + CO2 (R01238, EC 4.1.1.61). Catalysed by flavin prenyltransferase: amb2302.
Crotonoyl-CoA => (S)-3-Hydroxybutanoyl-CoA. (S)-3-Hydroxybutanoyl-CoA <=> Crotonoyl-CoA + H2O (R03026, EC 4.2.1.17). Catalysed by enoyl-CoA hydratase: amb0634, amb2597.
Benzamide => Benzoate. Benzamide + H2O <=> Benzoate + Ammonia (R05590, EC 3.5.1.4). Catalysed by amidase: amb1668.
3-O-Methylgallate => 2-Pyrone-4,6-dicarboxylate. 3-O-Methylgallate + Oxygen <=> 2-Pyrone-4,6-dicarboxylate + Methanol (R04280, EC 1.13.11.8). Catalysed by protocatechuate 4,5-dioxygenase, alpha chain: amb0257; protocatechuate 4,5-dioxygenase, beta chain: amb0258.
2-Pyrone-4,6-dicarboxylate => (1E)-4-Oxobut-1-ene-1,2,4-tricarboxylate. 2-Pyrone-4,6-dicarboxylate + H2O <=> (1E)-4-Oxobut-1-ene-1,2,4-tricarboxylate (R04277, EC 3.1.1.57). Catalysed by 2-pyrone-4,6-dicarboxylate lactonase: amb0254.
Gallate => (1E)-4-Oxobut-1-ene-1,2,4-tricarboxylate. Gallate + Oxygen <=> (1E)-4-Oxobut-1-ene-1,2,4-tricarboxylate (R09565, EC 1.13.11.8). Catalysed by protocatechuate 4,5-dioxygenase, alpha chain: amb0257; protocatechuate 4,5-dioxygenase, beta chain: amb0258.
3-O-Methylgallate => 4-Carboxy-2-hydroxy-6-methoxy-6-oxohexa-2,4-dienoate. 3-O-Methylgallate + Oxygen <=> 4-Carboxy-2-hydroxy-6-methoxy-6-oxohexa-2,4-dienoate (R09272, EC 1.13.11.8). Catalysed by protocatechuate 4,5-dioxygenase, alpha chain: amb0257; protocatechuate 4,5-dioxygenase, beta chain: amb0258.
2-Hydroxy-2-hydropyrone-4,6-dicarboxylate + NAD+ <=> 2-Pyrone-4,6-dicarboxylate + NADH + H+ (R04278, EC 1.1.1.312). Catalysed by 2-hydroxy-4-carboxymuconate semialdehyde hemiacetal dehydrogenase: amb0255.
2-Hydroxy-2-hydropyrone-4,6-dicarboxylate + NADP+ <=> 2-Pyrone-4,6-dicarboxylate + NADPH + H+ (R04279, EC 1.1.1.312). Catalysed by 2-hydroxy-4-carboxymuconate semialdehyde hemiacetal dehydrogenase: amb0255.
